MapMan bin: Lipid metabolism > sphingolipid biosynthesis > glycosylinositol phosphorylceramide (GIPC) biosynthesis
Species: Lupinus albus
Database: MapMan bin assignment (PLAZA 5.0)
Identifier: 5.4.14
Parent bin: Lipid metabolism > sphingolipid biosynthesis
Child terms with annotated genes: Lipid metabolism > sphingolipid biosynthesis > glycosylinositol phosphorylceramide (GIPC) biosynthesis > inositol phosphorylceramide synthase (IPCS) (5); Lipid metabolism > sphingolipid biosynthesis > glycosylinositol phosphorylceramide (GIPC) biosynthesis > inositol phosphorylceramide glucuronosyltransferase (IPUT1) (2); Lipid metabolism > sphingolipid biosynthesis > glycosylinositol phosphorylceramide (GIPC) biosynthesis > GIPC mannosyltransferase (GMT1) (4); Lipid metabolism > sphingolipid biosynthesis > glycosylinositol phosphorylceramide (GIPC) biosynthesis > GIPC N-acetylglucosamine transferase (GINT1) (3)

Lipid metabolism > sphingolipid biosynthesis > glycosylinositol phosphorylceramide (GIPC) biosynthesis > inositol phosphorylceramide synthase (IPCS) (5):
Lalb_Chr01g0022821, Lalb_Chr03g0042811, Lalb_Chr07g0193131, Lalb_Chr13g0291301, Lalb_Chr19g0124911

Lipid metabolism > sphingolipid biosynthesis > glycosylinositol phosphorylceramide (GIPC) biosynthesis > inositol phosphorylceramide glucuronosyltransferase (IPUT1) (2):
- Lalb_Chr04g0262141
- Lalb_Chr06g0168201

Lipid metabolism > sphingolipid biosynthesis > glycosylinositol phosphorylceramide (GIPC) biosynthesis > GIPC mannosyltransferase (GMT1) (4):
- Lalb_Chr10g0105061
- Lalb_Chr04g0250691
- Lalb_Chr03g0032981
- Lalb_Chr17g0346661

Lipid metabolism > sphingolipid biosynthesis > glycosylinositol phosphorylceramide (GIPC) biosynthesis > GIPC N-acetylglucosamine transferase (GINT1) (3):
- Lalb_Chr02g0151231
- Lalb_Chr06g0170091
- Lalb_Chr21g0313121
